One subsystem of 2763669.3 (emmamglass/ProbioticsAndWomensHealth), a genome-scale metabolic model of Qiania dongpingensis: 22 reactions and 35 genes.
The model file names no subsystems; reactions are grouped by the subsystem or pathway that their identifiers have in BiGG, VMH, KEGG or MetaCyc, so a group may be only a fragment of its pathway.
The model names genes by KEGG entries, such as capr:EQM14_13660. These are probably homologs, not this organism's own genes.

1. Phosphoglycerate Dehydrogenase, EC 1.1.1.95
   3-Phosphoglycerate + NAD <-> 3-Phosphonooxypyruvate + NADH + H+  (cytosol)
   Genes: capr:EQM14_13660 or pnp:IJ22_49420 or cbol:CGC65_04650

2. 3Php Transaminase, EC 2.6.1.52
   2-Oxoglutarate + phosphoserine <-> L-Glutamate + 3-Phosphonooxypyruvate  (cytosol)
   Genes: rgn:RGna_01425

3. L-2,4-diaminobutyrate:2-oxoglutarate 4-aminotransferase, EC 2.6.1.-, 2.6.1.76
   L-Glutamate + L-Aspartate4-semialdehyde <-> 2-Oxoglutarate + L-2,4-Diaminobutyrate  (cytosol)
   Genes: thk:CCZ27_04215 or mmob:F6R98_00885

4. N2-acetyl-L-2,4-diaminobutanoate amidohydrolase, EC 3.5.1.-, 3.5.1.125
   (2S)-2-acetamido-4-aminobutanoate + H2O <-> L-2,4-Diaminobutyrate + Acetate  (cytosol)
   Genes: daa:AKL17_0185

5. L-O-Phosphoserine phosphohydrolase, EC 3.1.3.3
   phosphoserine + H2O -> Phosphate + L-Serine  (cytosol)
   Genes: tli:Tlie_0817 or cpro:CPRO_25420

6. Tryptophan Synthase, EC 4.2.1.20
   L-Serine + Indoleglycerol phosphate <-> H2O + L-Tryptophan + Glyceraldehyde3-phosphate  (cytosol)
   Genes: bpro:PMF13cell1_04194 or anr:Ana3638_07095 or anr:Ana3638_14725

7. L-Serine Ammonia-Lyase, EC 4.2.1.13, 4.3.1.17, 4.3.1.19
   L-Serine -> NH3 + Pyruvate  (cytosol)
   Genes: cso:CLS_24610

8. 5,10-Methylenetetrahydrofolate:glycine hydroxymethyltransferase, EC 2.1.2.1
   L-Serine + Tetrahydrofolate <-> H2O + Glycine + 5-10-Methylenetetrahydrofolate  (cytosol)
   Genes: acel:acsn021_12070 or ttk:TST_0529

9. Rxn0-5234.M.Chlamyexp.L-Allo-Threonine, EC 4.1.2.48, 4.1.2.49, 4.1.2.5
   L-Allothreonine <-> Glycine + Acetaldehyde  (cytosol)
   Genes: dtn:DTL3_0228

10. Threonine Aldolase, EC 4.1.2.5
   L-Threonine <-> Glycine + Acetaldehyde  (cytosol)
   Genes: dtn:DTL3_0228

11. S-Aminomethyldihydrolipoylprotein:(6S)-Tetrahydrofolate Aminomethyltransferase (Ammonia-Forming), EC 2.1.2.10
   S-Aminomethyldihydrolipoylprotein + Tetrahydrofolate <-> Dihydrolipolprotein + NH3 + 5-10-Methylenetetrahydrofolate  (cytosol)
   Genes: ped:ING2D1G_0646

12. R09800, EC 3.5.4.44
   Ectoine + H2O <-> (2S)-2-acetamido-4-aminobutanoate  (cytosol)
   Genes: sedi:EBB79_11115 or dmi:Desmer_3359 or hadh:FRZ61_08310

13. Creatine amidinohydrolase, EC 3.5.3.3
   Creatine + H2O -> Sarcosine + Urea  (cytosol)
   Genes: ppru:FDP22_19585 or labr:CHH27_21055

14. SARCOX-RXN, EC 1.5.3.1
   H2O + O2 + Sarcosine -> H2O2 + Glycine + Formaldehyde  (cytosol)
   Genes: ctc:CTC_02435

15. O-Phospho-L-homoserine phospho-lyase (adding water), EC 4.2.3.1, 4.2.99.2
   O-Phospho-L-homoserine + H2O -> Phosphate + L-Threonine  (cytosol)
   Genes: byl:A4V09_08420 or tum:CBW65_20325 or ccoh:SAMEA4530647_0467 or ful:C4N20_08245

16. L-serine dehydratase, EC 4.3.1.19
   L-Threonine -> 2-Oxobutyrate + NH3  (cytosol)
   Genes: cso:CLS_24610

17. L-Threonine:NAD+ oxidoreductase, EC 1.1.1.103
   NAD + L-Threonine <-> L-2-Amino-acetoacetate + NADH + H+  (cytosol)
   Genes: tep:TepRe1_1555

18. Homoserine Dehydrogenase, EC 1.1.1.3
   NAD + L-Homoserine <-> L-Aspartate4-semialdehyde + NADH + H+  (cytosol)
   Genes: acac:EYQ97_13390 or anr:Ana3638_03750

19. Homoserine Dehydrogenase, EC 1.1.1.3
   NADP + L-Homoserine <-> NADPH + H+ + L-Aspartate4-semialdehyde  (cytosol)
   Genes: acac:EYQ97_13390 or anr:Ana3638_03750

20. Aspartate-Semialdehyde Dehydrogenase, EC 1.2.1.11
   4-Phospho-L-aspartate + NADPH + H+ <-> NADP + Phosphate + L-Aspartate4-semialdehyde  (cytosol)
   Genes: kci:CKCE_0405 or hsd:SD1D_2109

21. D-Glycerate Dehydrogenase, EC 1.1.1.26, 1.1.1.29, 1.1.1.81
   NAD + Glycerate <-> NADH + H+ + Hydroxypyruvate  (cytosol)
   Genes: capr:EQM14_11305 or cbol:CGC65_28295

22. Aspartate Kinase, EC 2.7.2.4
   ATP + L-Aspartate <-> ADP + 4-Phospho-L-aspartate  (cytosol)
   Genes: csh:Closa_0618

Subsystem: Glycine, serine and threonine metabolism